Organism: Homo sapiens
Evidence: text mining, prediction, high-throughput screens or automatic expansion of pathway diagrams; not curated as such by hand

Text-mined or predicted regulation:
- Transcription factors without a cited paper, each regulates transcription of [this gene product]: CEBPA, CTCF, E2F1, E2F4, EGR1, ESR1, FOS, FOXA1, FOXP1, GATA2, GATA3, MITF, STAT1, TFAP2C, ZNF263 [PAZAR, DoRothEA confidence D]; SETDB1 [ENCODE-proximal]; SNAPC4, ZNF217 [ReMap, DoRothEA confidence D]

Target: THEM4
Identifier: Q5T1C6
Protein name: Acyl-coenzyme A thioesterase THEM4